MapMan bin: Protein homeostasis > protein quality control > ER Quality Control (ERQC) machinery > BiP chaperone system > ERdj3B-BiP-SDF2 chaperone complex > component SDF2
Species: Zoysia japonica ssp. nagirizaki
Database: MapMan bin assignment (PLAZA 5.0)
Identifier: 19.1.1.2.1.3
Parent bin: Protein homeostasis > protein quality control > ER Quality Control (ERQC) machinery > BiP chaperone system > ERdj3B-BiP-SDF2 chaperone complex

Genes assigned to this bin (3):
- Zjn_sc00132.1.g00640.1.sm.mkhc
- Zjn_sc00089.1.g01170.1.am.mkhc
- Zjn_sc00015.1.g02080.1.sm.mkhc
